One subsystem of 2741495.3 (emmamglass/ProbioticsAndWomensHealth), a genome-scale metabolic model of Sphingomonas hominis: 31 reactions and 32 genes.
The model file names no subsystems; reactions are grouped by the subsystem or pathway that their identifiers have in BiGG, VMH, KEGG or MetaCyc, so a group may be only a fragment of its pathway.
Gene identifiers with a prefix, such as skr:BRX40_17595, appear to be sequence matches in KEGG and can belong to other species.

1. 1-pyrroline-5-carboxylate reductase, EC 1.5.1.2
   L-Proline + NADP <=> NADPH + 2 H+ + 1-Pyrroline-5-carboxylate  (cytosol)
   Genes: skr:BRX40_17595 or srw:TUE45_01401

2. 1-pyrroline-5-carboxylate reductase, EC 1.5.1.2
   NAD + L-Proline <=> NADH + 2 H+ + 1-Pyrroline-5-carboxylate  (cytosol)
   Genes: skr:BRX40_17595 or srw:TUE45_01401

3. HPROa, EC 1.5.1.2
   trans-4-Hydroxy-L-proline + NAD <=> 3-Hydroxy-L-1-pyrroline-5-carboxylate + NADH + 2 H+  (cytosol)
   Genes: skr:BRX40_17595 or srw:TUE45_01401

4. L-hydroxyproline dehydrogenase (NADP), EC 1.5.1.2
   NADP + trans-4-Hydroxy-L-proline <=> NADPH + 2 H+ + 3-Hydroxy-L-1-pyrroline-5-carboxylate  (cytosol)
   Genes: skr:BRX40_17595 or srw:TUE45_01401

5. 4-Guanidinobutanamide amidohydrolase, EC 3.5.1.4
   4-Guanidinobutanamide + H2O => 4-Guanidinobutanoate + NH3  (cytosol)
   Genes: stax:MC45_12165 or vei:Veis_0353 or snj:A7E77_01285 or lagg:B0E33_10030

6. L-erythro-4-Hydroxyglutamate:2-oxoglutarate aminotransferase, EC 2.6.1.1, 2.6.1.23
   (2S,4R)-2-amino-4-hydroxypentanedioate + 2-Oxoglutarate <=> (2R)-2-hydroxy-4-oxopentanedioate + L-Glutamate  (cytosol)
   Genes: snj:A7E77_08345

7. Amino-Acid N-Acetyltransferase, EC 2.3.1.1
   Acetyl-CoA + L-Glutamate => CoA + N-Acetyl-L-glutamate + H+  (cytosol)
   Genes: rbn:RBXJA2T_00809 or lyj:FKV23_05305 or snj:A7E77_14320 or kphy:AOZ06_43870

8. ACETYLGLUTKIN-RXN, EC 2.7.2.8
   ATP + N-Acetyl-L-glutamate <=> ADP + n-acetylglutamyl-phosphate  (cytosol)
   Genes: splk:AV944_02670

9. N-Acetyl-G-Glutamyl-Phosphate Reductase, Irreversible, Mitochondrial, EC 1.2.1.38
   n-acetylglutamyl-phosphate + NADPH + H+ <=> 2-Acetamido-5-oxopentanoate + NADP + Phosphate  (cytosol)
   Genes: splk:AV944_12225

10. 2-N-acetyl-L-ornithine:2-oxoglutarate 5-aminotransferase, EC 2.6.1.11
   2-Oxoglutarate + N-Acetylornithine <=> L-Glutamate + 2-Acetamido-5-oxopentanoate  (cytosol)
   Genes: span:AWL63_08505

11. L-Glutamate 5-semialdehyde:NAD+ oxidoreductase, EC 1.2.1.88, 1.5.1.12
   L-Glutamate5-semialdehyde + H2O + NAD <=> NADH + L-Glutamate + 2 H+  (cytosol)
   Genes: stax:MC45_06860

12. ATP-L-glutamate 5-phosphotransferase, EC 2.7.2.11
   ATP + L-Glutamate <=> ADP + L-Glutamyl 5-phosphate  (cytosol)
   Genes: splm:BXU08_07370

13. Glutamate-5-Semialdehyde Dehydrogenase, Glyoxysome, EC 1.2.1.41
   L-Glutamyl 5-phosphate + NADPH + H+ => NADP + Phosphate + L-Glutamate5-semialdehyde  (cytosol)
   Genes: stax:MC45_15085

14. 2-N-acetyl-L-ornithine:L-glutamate N-acetyltransferase, EC 2.3.1.35
   N-Acetylornithine + L-Glutamate <=> Ornithine + N-Acetyl-L-glutamate  (cytosol)
   Genes: snj:A7E77_14320

15. Carbamoyl-phosphate:L-ornithine carbamoyltransferase, EC 2.1.3.3
   Ornithine + Carbamoylphosphate => Citrulline + Phosphate + H+  (cytosol)
   Genes: sphf:DM480_04040

16. Ornithine Decarboxylase, EC 4.1.1.17
   Ornithine + H+ => Putrescine + CO2  (cytosol)
   Genes: span:AWL63_16560

17. Acetyl-Coa:Putrescine N-Acetyltransferase, EC 2.3.1.57
   Acetyl-CoA + Putrescine => N-Acetylputrescine + CoA + H+  (cytosol)
   Genes: halj:G9465_20700

18. N-Acetylputrescine:oxygen, EC 1.4.3.4
   N-Acetylputrescine + H2O + O2 => NH3 + H2O2 + N4-Acetylaminobutanal  (cytosol)
   Genes: spau:DRN02_006550

19. N4-Acetylaminobutanal:NAD+ oxidoreductase, EC 1.2.1.3
   N4-Acetylaminobutanal + H2O + NAD <=> 4-Acetamidobutanoate + NADH + 2 H+  (cytosol)
   Genes: bxe:Bxe_A0172 or sphf:DM480_12270

20. 4-Aminobutyraldehyde:NAD+ oxidoreductase, EC 1.2.1.3
   4-Aminobutanal + H2O + NADP <=> GABA + NADPH + 2 H+  (cytosol)
   Genes: bxe:Bxe_A0172 or sphf:DM480_12270

21. 1-pyrroline dehydrogenase, EC 1.2.1.-, 1.2.1.19, 1.2.1.3
   H2O + NAD + 4-Aminobutanal <=> NADH + 2 H+ + GABA  (cytosol)
   Genes: bxe:Bxe_A0172 or sphf:DM480_12270

22. Proline Racemase, EC 5.1.1.4
   L-Proline => D-Proline  (cytosol)
   Genes: apra:G3A50_21160

23. D-Aspartate:2-oxoglutarate aminotransferase, EC 2.6.1.21
   D-Aspartate + 4-Hydroxy-2-oxoglutarate <=> Oxaloacetate + 4-Hydroxy-L-glutamate  (cytosol)
   Genes: shum:STHU_25910

24. L-erythro-4-Hydroxyglutamate:NAD+ oxidoreductase, EC 1.5.1.12, 1.5.99.8
   4-Hydroxy-L-glutamate + NADH + 2 H+ <=> L-4-Hydroxyglutamatesemialdehyde + H2O + NAD  (cytosol)
   Genes: stax:MC45_06860

25. N-Succinyl-L-Glutamate 5-Semialdehyde:Nad+ Oxidoreductase, EC 1.2.1.-, 1.2.1.71
   N-Succinyl-L-glutamate 5-semialdehyde + H2O + NAD <=> N-Succinyl-L-glutamate + NADH + 2 H+  (cytosol)
   Genes: sphf:DM480_13210

26. ARGDC, EC 4.1.1.19
   L-Arginine + H+ <=> CO2 + Agmatine  (cytosol)
   Genes: bbar:RHAL1_02370

27. Agmatinase, EC 3.5.3.11
   Agmatine + H2O => Urea + Putrescine  (cytosol)
   Genes: apra:G3A50_12085

28. AGMATINE-DEIMINASE-RXN, EC 3.5.3.12
   H2O + Agmatine => N-Carbamoylputrescine + NH3  (cytosol)
   Genes: spau:DRN02_011390

29. N-Carbamoylputrescine amidohydrolase, EC 3.5.1.53
   N-Carbamoylputrescine + H2O + 2 H+ => CO2 + NH3 + Putrescine  (cytosol)
   Genes: smy:BJP26_04535

30. Succinyl-Coa:L-Arginine N2-Succinyltransferase, EC 2.3.1.109
   L-Arginine + Succinyl-CoA => CoA + H+ + N2-Succinyl-L-arginine  (cytosol)
   Genes: snj:A7E77_15570

31. N2-Succinyl-L-Arginine Iminohydrolase (Decarboxylating), EC 2.6.1.69, 3.5.3.23
   N2-Succinyl-L-arginine + 2 H2O + 2 H+ => N2-Succinyl-L-ornithine + CO2 + 2 NH3  (cytosol)
   Genes: skr:BRX40_16440

Subsystem: Arginine and proline metabolism